L484_021509 targets
Morus notabilis, PlantRegMap

Method: promoter scan with the factor's binding motif, no further support

Genes with the motif in their promoter (123):
L484_010564, L484_003764, L484_010244, L484_017786, L484_005664, L484_015261, L484_002688, L484_005621, L484_024851, L484_008965, L484_025733, L484_016195, L484_023677, L484_001898, L484_026526, L484_003894, L484_013265, L484_018012, L484_017735, L484_005859, L484_019445, L484_010044, L484_015799, L484_015675, L484_016651,
Probable, L484_027595, L484_003834, L484_005643, L484_012601, L484_013645, L484_012632, L484_022011, L484_021335, L484_008627, L484_026004, L484_006120, L484_021306, L484_015047, L484_022342, L484_007268, L484_007738, L484_008313, L484_003429, L484_005742, L484_008172, L484_019817, L484_004957, L484_026146, L484_007410,
L484_027576, L484_010310, L484_020361, L484_024588, L484_013027, L484_004524, L484_022602, L484_023784, L484_010504, L484_026434, L484_025725, L484_002188, L484_002912, L484_007848, L484_021714, L484_007260, L484_018380, L484_021665, L484_016171, L484_005228, L484_004891, L484_023467, L484_004373, L484_016264, L484_026917,
L484_026452, L484_009577, L484_015792, L484_012653, L484_021068, L484_022603, L484_011979, L484_002429, L484_020941, L484_009219, L484_009410, L484_003016, L484_014346, L484_013216, L484_012628, L484_022138, L484_027888, L484_013025, L484_008376, L484_009814, L484_011643, L484_011646, L484_017824, L484_022024, L484_007089,
L484_010359, L484_003997, L484_016694, L484_002960, L484_012423, L484_013544, L484_006279, L484_020483, L484_011656, L484_002805, L484_007927, L484_014281, L484_002230, L484_025091, L484_024017, L484_003100, L484_005399, L484_013283, L484_001656, L484_009199, L484_002229, L484_005966, L484_010128
